Organism: Vitis vinifera
Source: GrapeCyc enzyme list, placed on PMN pathways by enzyme name (computationally predicted pathway/genome database)

Reactions in order:
1. 1-palmitoyl-2-linoleoyl-phosphatidylcholine + a reduced [NADPH-hemoprotein reductase] + dioxygen => 1-palmitoyl-2-vernoloyl-phosphatidylcholine + an oxidized [NADPH-hemoprotein reductase] + H2O (EC 1.14.14.M33)
   enzyme: linoleate epoxidase, encoded by Vitvi13g00738, Vitvi10g00041, Vitvi19g01687, Vitvi10g04517, Vitvi14g04246, Vitvi19g04254, Vitvi14g00584, Vitvi16g00037, Vitvi16g00041, Vitvi16g00042, Vitvi16g00043, Vitvi16g00053, Vitvi16g01496, Vitvi16g01500, Vitvi16g04006

Genes (15): Vitvi13g00738, Vitvi10g00041, Vitvi19g01687, Vitvi10g04517, Vitvi14g04246, Vitvi19g04254, Vitvi14g00584, Vitvi16g00037, Vitvi16g00041, Vitvi16g00042, Vitvi16g00043, Vitvi16g00053, Vitvi16g01496, Vitvi16g01500, Vitvi16g04006

This is the pathway vernolate biosynthesis II

Identifier: PWY-7634
Synonyms: vernolic acid biosynthesis II
Pathway class: Vernolate Biosynthesis
Linked pathways: a [glycerolipid]-linoleate -> linoleate biosynthesis I (plants)
Expected taxonomic range: Viridiplantae
Expected taxonomic range: Viridiplantae
References: PMID 8267615, 8489257, 11842164, 9572738

Summary (from the reference record of this pathway):
General Background Vernolate (vernolic acid) is an unusual fatty acid with an 18-carbon chain that contains a cis double bond at position 9 and an epoxy group at positions 12-13. This unusual fatty acid is found in high concentration (from 60 up to 75%) in seed oils of several Asteraceae genera, including Stokesia, Vernonia, and Crepis [PMID 7033990], as well as certain Euphorbiaceae species such as Euphorbia lagascae and Bernardia pulchella. Small amount of vernolate and related epoxy fatty acids are also found in Avena sativa (white oat) [PMID 18707115]. Epoxy fatty acids are valuable products and are widely used as plastisizers. The ability of the epoxy group to crosslink makes vernolate-containing oils useful in adhesives and coating materials such as paint. It can also be used as a precursor of monomeric components of nylon-11 and nylon-12. Several types of enzymes have been reported to catalyze the synthesis of vernolate from linoleate. In Crepis palaestina a fatty acid desaturase-like enzyme is responsible for the epoxidation (see vernolate biosynthesis I) [PMID 9572738]. In the plant Euphorbia lagascae two different enzymes have been described - a peroxygenase that can epoxidize free linoleate to generate vernolate [PMID 8267615, 21784965] (see vernolate biosynthesis III), and a cytochrome P450 enzyme (this pathway). About This Pathway The cytochrome P450 has been reported to act on linoleate bound to phosphatidylcholine [PMID 8489257] as well as on free linoleate [PMID 8267615]. A cDNA encoding the enzyme, CYP726A1, was isolated from Euphorbia lagascae and heterologously expressed in yeast, confirming its proposed activity [PMID 11842164]. Its epoxygenase activity was demonstrated in an in vitro enzyme assay with the labeled substrate sn-1-palmitoyl-sn-2-[1[14C]linoleoyl-phosphatidylcholine. The epoxygenase activity was also demonstrated in an in vivo assay of the transgenic yeast cells when the growth medium was supplied with either linoleate or α-linolenate [PMID 11842164].
